Coenzyme A biosynthesis in Cognatundibacterium oligocarboniphilum

Class: Cofactor biosynthesis. Proteins placed by automatic annotation (unreviewed entries).

Sub-pathway: CoA from (R)-pantothenate
Step 1 of 5: pantothenate kinase (EC 2.7.1.33). Genes: coaX (HV832_15245, A0A850QND5)
  (R)-pantothenate + ATP = (R)-4'-phosphopantothenate + ADP + H(+) [RHEA:16373]
Step 3 of 5: phosphopantothenoylcysteine decarboxylase (EC 4.1.1.36); phosphopantothenate--cysteine ligase (CTP) (EC 6.3.2.5). Genes: coaBC (HV832_15975, A0A850QJL9)
  N-[(R)-4-phosphopantothenoyl]-L-cysteine + H(+) = (R)-4'-phosphopantetheine + CO2 [RHEA:16793]
  (R)-4'-phosphopantothenate + L-cysteine + CTP = N-[(R)-4-phosphopantothenoyl]-L-cysteine + CMP + diphosphate + H(+) [RHEA:19397]
Step 4 of 5: pantetheine-phosphate adenylyltransferase (EC 2.7.7.3). Genes: coaD (HV832_00590, A0A850QJF2)
  (R)-4'-phosphopantetheine + ATP + H(+) = 3'-dephospho-CoA + diphosphate [RHEA:19801]
Step 5 of 5: dephospho-CoA kinase (EC 2.7.1.24). Genes: coaE (HV832_07045, A0A850QJB9)
  3'-dephospho-CoA + ATP = ADP + CoA + H(+) [RHEA:18245]
